beta-Alanine metabolism - Alkaliphilus metalliredigens
KEGG pathway amt00410
Organism: Alkaliphilus metalliredigens (Prokaryotes > Bacteria > Clostridia > Alkaliphilus)
Projected from a reference pathway through KEGG orthologs, so not all of it need apply to this organism.
Class: Metabolism > Metabolism of other amino acids

[Reactions]
  Propanoyl-CoA <=> Propenoyl-CoA. Electron-transferring flavoprotein + Propanoyl-CoA <=> Reduced electron-transferring flavoprotein + Propenoyl-CoA (R04432, EC 1.3.8.1). Catalysed by butyryl-CoA dehydrogenase: Amet_3091.
  beta-Alanine <=> 3-Oxopropanoate. beta-Alanine + 2-Oxoglutarate <=> 3-Oxopropanoate + L-Glutamate (R00908, EC 2.6.1.19). Catalysed by 4-aminobutyrate aminotransferase: Amet_0510; 4-aminobutyrate aminotransferase / (S)-3-amino-2-methylpropionate transaminase / 5-aminovalerate transaminase: Amet_0697.
  3-Ureidopropionate <=> beta-Alanine. 3-Ureidopropionate + H2O <=> beta-Alanine + CO2 + Ammonia (R00905, EC 3.5.1.6). Catalysed by beta-ureidopropionase: Amet_0691.
